Fgfbp1
Organism: Mus musculus (translated from human by orthology)
Identifier: O70514
Protein name: Fibroblast growth factor-binding protein 1

Regulation collected from pathway and interaction resources:
Hic1 (Hypermethylated in cancer 1 protein) acts on Fgfbp1 [SPIKE; PMID 16690027]
Signalling regulators without a cited paper, each inhibits Fgfbp1: Tgfb1 [Wang]
Jun (Transcription factor Jun) induces transcription of Fgfbp1 [NTNU.Curated, RegNetwork, TRED, DoRothEA confidence D; PMID 10753873, 10871606, 12670924]
Klf5 (Krueppel-like factor 5) induces transcription of Fgfbp1 [ARACNe-GTEx, ExTRI, TRRUST, DoRothEA confidence A; PMID 19668233, 20484041, 22632819]
Hic1 (Hypermethylated in cancer 1 protein) induces transcription of Fgfbp1 [ExTRI, TFe, DoRothEA confidence A; PMID 16690027, 19525223]
Creb3l1 represses transcription of Fgfbp1 [GOA; PMID 27121396]
Ets1 (Protein C-ets-1) induces transcription of Fgfbp1 [RegNetwork, TRED, TRRUST, DoRothEA confidence A; PMID 9668098]
Fos (Protein c-Fos) induces transcription of Fgfbp1 [ExTRI, NTNU.Curated, TRRUST, DoRothEA confidence D; PMID 10753873]
Jund (Transcription factor JunD) induces transcription of Fgfbp1 [ExTRI, NTNU.Curated, TRRUST, DoRothEA confidence D; PMID 10753873]
Rara (Retinoic acid receptor alpha) induces transcription of Fgfbp1 [ExTRI, TRRUST, DoRothEA confidence D; PMID 11077050]
Sp1 induces transcription of Fgfbp1 [ExTRI, TRRUST, DoRothEA confidence D; PMID 10871606]
Binding partners, no direction known: Fgf2 [HINT, HPRD, IntAct, Lit-BM-17, SPIKE; PMID 11509569, 16257968, 16713569]; Fibp [HPRD, SPIKE; PMID 11509569, 16713569]; Hspg2 [HPRD, Lit-BM-17, SPIKE; PMID 11148217, 16713569]; Ubqln4 [HPRD, SPIKE; PMID 16713569]